Protein modification > phosphorylation > TKL protein kinase superfamily > protein kinase (LysM)
Solanum lycopersicum, MapMan bin assignment (PLAZA 5.0)

Identifier: 18.4.1.21
Parent bin: Protein modification > phosphorylation > TKL protein kinase superfamily

Genes assigned to this bin (16):
- LOC101249551 (lysM domain receptor-like kinase 3)
- LOC101249988 (lysM domain receptor-like kinase 4)
- LYK1 (LysM receptor-like kinase)
- LYK10 (LysM receptor-like kinase 10)
- Lyk13 (LysM receptor-like kinase 13)
- Lyk2 (LysM receptor-like kinase 2)
- Lyk3 (LysM receptor-like kinase 3)
- Lyk7 (LysM domain receptor-like kinase 7)
- Lyk9 (LysM receptor-like kinase 9)
- Solyc02g081040.4
- Solyc02g081050.4
- Solyc02g089900.1
- Solyc06g069610.1
- Solyc06g075030.1
- Solyc09g083200.4
- Solyc12g089020.2
